Organism: Centropus bengalensis. Proteins placed by automatic annotation (unreviewed entries).

Sub-pathway: N-acetylputrescine from putrescine
Step 1 of 1: diamine N-acetyltransferase (EC 2.3.1.57). Genes: Sat1 (CENBEN_R13736, A0A852LZR8)
  an alkane-alpha,omega-diamine + acetyl-CoA = an N-acetylalkane-alpha,omega-diamine + CoA + H(+) [RHEA:11116]
  spermidine + acetyl-CoA = N(1)-acetylspermidine + CoA + H(+) [RHEA:28150]
  spermine + acetyl-CoA = N(1)-acetylspermine + CoA + H(+) [RHEA:33099]

Pathway: putrescine degradation (amine and polyamine degradation) in Centropus bengalensis.
